Organism: Fodinibius halophilus. Proteins placed by automatic annotation (unreviewed entries).

Sub-pathway: N-formimidoyl-L-glutamate from L-histidine
Step 1 of 3: histidine ammonia-lyase (EC 4.3.1.3). Genes: hutH (G3569_02705, A0A6M1TA76)
  L-histidine = trans-urocanate + NH4(+) [RHEA:21232]
Step 2 of 3: urocanate hydratase (EC 4.2.1.49). Genes: hutU (G3569_02655, A0A6M1TA63)
  4-imidazolone-5-propanoate = trans-urocanate + H2O [RHEA:13101]
Step 3 of 3: imidazolonepropionase (EC 3.5.2.7). Genes: hutI (G3569_02715, A0A6M1T7Z7)
  4-imidazolone-5-propanoate + H2O = N-formimidoyl-L-glutamate [RHEA:23660]

Pathway: L-histidine degradation into L-glutamate (amino-acid degradation) in Fodinibius halophilus.
